# Pentose phosphate pathway - Aromatoleum aromaticum
KEGG pathway eba00030
Organism: Aromatoleum aromaticum (Prokaryotes > Bacteria > Betaproteobacteria > Aromatoleum)
Genes are placed on KEGG's reference pathway by orthology. The organism may not use every step.
Class: Metabolism > Carbohydrate metabolism

The pentose phosphate pathway is a process of glucose turnover that produces NADPH as reducing equivalents and pentoses as essential parts of nucleotides. There are two different phases in the pathway. One is irreversible oxidative phase in which glucose-6P is converted to ribulose-5P by oxidative decarboxylation, and NADPH is generated. The other is reversible non-oxidative phase in which phosphorylated sugars are interconverted to generate xylulose-5P, ribulose-5P, and ribose-5P. Phosphoribosyl pyrophosphate (PRPP) formed from ribose-5P is an activated compound used in the biosynthesis of histidine and purine/pyrimidine nucleotides. This pathway map also shows the Entner-Doudoroff pathway where 6-P-gluconate is dehydrated and then cleaved into pyruvate and glyceraldehyde-3P.

[Pentose phosphate pathway, non-oxidative phase, fructose-6P => ribose-5P (module M00007, complete in this genome)]
Step 1: D-Fructose 6-phosphate + D-Glyceraldehyde 3-phosphate <=> D-Erythrose 4-phosphate + D-Xylulose 5-phosphate (R01067, EC 2.2.1.1). Catalysed by transketolase: tktA (ebA1101).
Step 2: D-Erythrose 4-phosphate + D-Fructose 6-phosphate <=> Sedoheptulose 7-phosphate + D-Glyceraldehyde 3-phosphate. Sedoheptulose 7-phosphate + D-Glyceraldehyde 3-phosphate <=> D-Erythrose 4-phosphate + D-Fructose 6-phosphate (R08575, EC 2.2.1.2). Catalysed by transaldolase: talA (ebA4676).
Step 3: Sedoheptulose 7-phosphate + D-Glyceraldehyde 3-phosphate <=> D-Ribose 5-phosphate + D-Xylulose 5-phosphate (R01641, EC 2.2.1.1). Catalysed by transketolase: tktA.
Step 4: D-Xylulose 5-phosphate <=> D-Ribulose 5-phosphate. D-Ribulose 5-phosphate <=> D-Xylulose 5-phosphate (R01529, EC 5.1.3.1). Catalysed by ribulose-phosphate 3-epimerase: rpe (ebA4173).
Step 5: D-Ribulose 5-phosphate <=> D-Ribose 5-phosphate. D-Ribose 5-phosphate <=> D-Ribulose 5-phosphate (R01056, EC 5.3.1.6). Catalysed by ribose 5-phosphate isomerase A: rpiA (ebA1080).

[Pentose phosphate pathway (Pentose phosphate cycle) (module M00004, partly present)]
Step 1: beta-D-Glucose 6-phosphate => D-Glucono-1,5-lactone 6-phosphate. Reaction R02736 or R10907. No gene is listed for this step.
Step 2: D-Glucono-1,5-lactone 6-phosphate => 6-Phospho-D-gluconate. Reaction R02035. No gene is listed for this step.
Step 3: 6-Phospho-D-gluconate => D-Ribulose 5-phosphate. Reaction R01528 or R10221. No gene is listed for this step.
Step 4: D-Ribulose 5-phosphate <=> D-Xylulose 5-phosphate. Reaction R01529 (rpe), as in step 4 of module M00007.
Step 5: From the product of step 3: D-Ribulose 5-phosphate <=> D-Ribose 5-phosphate. Reaction R01056 (rpiA), as in step 5 of module M00007.
Step 6: D-Ribose 5-phosphate + D-Xylulose 5-phosphate <=> Sedoheptulose 7-phosphate + D-Glyceraldehyde 3-phosphate. Reaction R01641 (tktA), as in step 3 of module M00007.
Step 7: Sedoheptulose 7-phosphate + D-Glyceraldehyde 3-phosphate <=> D-Erythrose 4-phosphate + D-Fructose 6-phosphate. Reaction R08575 (talA), as in step 2 of module M00007.
Step 8: D-Erythrose 4-phosphate + D-Xylulose 5-phosphate <=> D-Fructose 6-phosphate + D-Glyceraldehyde 3-phosphate. Reaction R01067 (tktA), as in step 1 of module M00007.
Step 9: D-Fructose 6-phosphate <=> alpha-D-Glucose 6-phosphate. alpha-D-Glucose 6-phosphate <=> D-Fructose 6-phosphate (R13199, EC 5.3.1.9). Catalysed by glucose-6-phosphate isomerase: pgi (ebA5208).
Step 10: alpha-D-Glucose 6-phosphate <=> beta-D-Glucose 6-phosphate (R02739, EC 5.3.1.9). Catalysed by glucose-6-phosphate isomerase: pgi.

[Formaldehyde assimilation, ribulose monophosphate pathway (module M00345, partly present)]
Step 1: D-Ribulose 5-phosphate + Formaldehyde <=> D-arabino-Hex-3-ulose 6-phosphate. Reaction R05338. No gene is listed for this step.
Step 2: D-arabino-Hex-3-ulose 6-phosphate <=> D-Fructose 6-phosphate. Reaction R05339. No gene is listed for this step.
Step 3: D-Fructose 6-phosphate => D-Fructose 1,6-bisphosphate. ATP + D-Fructose 6-phosphate <=> ADP + D-Fructose 1,6-bisphosphate (R00756, EC 2.7.1.11). Catalysed by ATP-dependent phosphofructokinase / diphosphate-dependent phosphofructokinase: pfkA (ebA5088).
Step 4: D-Fructose 1,6-bisphosphate <=> D-Glyceraldehyde 3-phosphate. D-Fructose 1,6-bisphosphate <=> Glycerone phosphate + D-Glyceraldehyde 3-phosphate (R01068, EC 4.1.2.13). Catalysed by fructose-bisphosphate aldolase, class II: fbaA (ebA1107).

[Further reactions]
  D-Ribose 5-phosphate <=> 5-Phospho-alpha-D-ribose 1-diphosphate. ATP + D-Ribose 5-phosphate <=> AMP + 5-Phospho-alpha-D-ribose 1-diphosphate (R01049, EC 2.7.6.1). Catalysed by ribose-phosphate pyrophosphokinase: ebA1406, ebA3224.
  D-Glyceraldehyde => D-Glycerate. D-Glyceraldehyde + H2O + Oxidized ferredoxin <=> D-Glycerate + H+ + Reduced ferredoxin (R08571, EC 1.2.7.5). Catalysed by aldehyde:ferredoxin oxidoreductase: ebA5005, ebA5355.
  D-Fructose 6-phosphate <=> D-Fructose 1,6-bisphosphate. Diphosphate + D-Fructose 6-phosphate <=> Orthophosphate + D-Fructose 1,6-bisphosphate (R00764, EC 2.7.1.90). Catalysed by ATP-dependent phosphofructokinase / diphosphate-dependent phosphofructokinase: pfkA.
  D-Fructose 1,6-bisphosphate => D-Fructose 6-phosphate. D-Fructose 1,6-bisphosphate + H2O <=> D-Fructose 6-phosphate + Orthophosphate (R00762, EC 3.1.3.11). Catalysed by fructose-1,6-bisphosphatase I: fbp (ebA1191).
  alpha-D-Glucose 6-phosphate <=> beta-D-Fructose 6-phosphate (R02740, EC 5.3.1.9). Catalysed by glucose-6-phosphate isomerase: pgi.
  D-Glycerate => 2-Phospho-D-glycerate. D-Glycerate + ATP <=> 2-Phospho-D-glycerate + ADP (R08572, EC 2.7.1.165). Catalysed by glycerate 2-kinase: hfr (ebA4615).
  alpha-D-Ribose 1-phosphate <=> D-Ribose 5-phosphate (R01057, EC 5.4.2.2). Catalysed by phosphomannomutase / phosphoglucomutase: ebA996.

[Compounds on the reference map, across all species]
Pyruvate; D-Glucose; D-Fructose 6-phosphate; D-Ribose 5-phosphate; D-Glyceraldehyde 3-phosphate; 5-Phospho-alpha-D-ribose 1-diphosphate; D-Ribose; 3-Phospho-D-glycerate; D-Glucono-1,5-lactone; D-Ribulose 5-phosphate; 2-Dehydro-3-deoxy-D-gluconate; beta-D-Glucose; D-Xylulose 5-phosphate; D-Gluconic acid; D-Glycerate; D-Erythrose 4-phosphate; 6-Phospho-D-gluconate; D-Fructose 1,6-bisphosphate; D-Glyceraldehyde; alpha-D-Ribose 1-phosphate; 2-Phospho-D-glycerate; alpha-D-Glucose 6-phosphate; 2-Deoxy-D-ribose 1-phosphate; 2-Deoxy-D-ribose 5-phosphate; D-Ribose 1,5-bisphosphate; beta-D-Glucose 6-phosphate; D-Ribulose 1,5-bisphosphate; 6-Phospho-2-dehydro-D-gluconate; D-Glucono-1,5-lactone 6-phosphate; Deoxyribose; Sedoheptulose; 2-Amino-2-deoxy-D-gluconate; 2-Dehydro-3-deoxy-6-phospho-D-gluconate; Sedoheptulose 7-phosphate; D-arabino-Hex-3-ulose 6-phosphate; 2-Keto-D-gluconic acid; D-Glucosaminate-6-phosphate

[Modules complete in this genome]
  PRPP biosynthesis, ribose-5P => PRPP (M00005)
  Pentose phosphate pathway, non-oxidative phase, fructose-6P => ribose-5P (M00007)

[Related pathways]
  Glycolysis / Gluconeogenesis; Pentose and glucuronate interconversions; Galactose metabolism; Purine metabolism; Pyrimidine metabolism; Histidine metabolism; Glyoxylate and dicarboxylate metabolism; Vitamin B6 metabolism
